# Starch and sucrose metabolism - Chondrocystis sp. NIES-4102
KEGG pathway chon00500
Organism: Chondrocystis sp. NIES-4102 (Prokaryotes > Bacteria > Cyanobacteriota > Chondrocystis)
Projected from a reference pathway through KEGG orthologs, so not all of it need apply to this organism.
Class: Metabolism > Carbohydrate metabolism

[Glycogen biosynthesis, glucose-1P => glycogen/starch (module M00854, complete in this genome)]
1. D-Glucose 1-phosphate => UDP-glucose. UTP + D-Glucose 1-phosphate <=> Diphosphate + UDP-glucose (R00289, EC 2.7.7.9). Catalysed by UTP--glucose-1-phosphate uridylyltransferase: NIES4102_38440; UTP---glucose-1-phosphate uridylyltransferase: NIES4102_28870.
2. UDP-glucose => Amylose. Reaction R00292. No gene is listed for this step.
3. From the substrate of step 1: D-Glucose 1-phosphate => ADP-glucose. ATP + D-Glucose 1-phosphate <=> Diphosphate + ADP-glucose (R00948, EC 2.7.7.27). Catalysed by glucose-1-phosphate adenylyltransferase: NIES4102_21410.
4. ADP-glucose => Amylose. ADP-glucose + Amylose <=> ADP + Amylose (R02421, EC 2.4.1.21). Catalysed by starch synthase: glgA_1 (NIES4102_23980), glgA_2 (NIES4102_37530).
5. Amylose <=> Starch (R02110, EC 2.4.1.18). Catalysed by 1,4-alpha-glucan branching enzyme: NIES4102_08280; 1,4-alpha-glucan branching enzyme: NIES4102_16340.

[Glycogen degradation, glycogen => glucose-6P (module M00855, partly present)]
1. Starch => D-Glucose 1-phosphate. Starch + Orthophosphate <=> Amylose + D-Glucose 1-phosphate (R02111, EC 2.4.1.1). Catalysed by glycogen phosphorylase: NIES4102_00310; 4-alpha-glucanotransferase: NIES4102_25770.
2. D-Glucose 1-phosphate <=> D-Glucose 6-phosphate (R08639, EC 5.4.2.2). Catalysed by phosphoglucomutase: NIES4102_27400.

[Further reactions]
  D-Glucose 1-phosphate => CDP-glucose. CTP + D-Glucose 1-phosphate <=> Diphosphate + CDP-glucose (R00956, EC 2.7.7.33). Catalysed by glucose-1-phosphate cytidylyltransferase: NIES4102_30610.
  D-Glucose => D-Glucose 6-phosphate. ATP + D-Glucose <=> ADP + D-Glucose 6-phosphate (R00299, EC 2.7.1.2). Catalysed by glucokinase: NIES4102_23860; glucokinase: NIES4102_03620.
  D-Glucose 6-phosphate <=> D-Fructose 6-phosphate (R00771, EC 5.3.1.9). Catalysed by glucose-6-phosphate isomerase: NIES4102_32670.
  Cellobiose => D-Glucose. Cellobiose + H2O <=> 2 D-Glucose (R00306, EC 3.2.1.21). Catalysed by beta-glucosidase: NIES4102_23920.
  Cellulose => Cellodextrin. Cellulose + H2O <=> Cellulose + Cellodextrin (R11307, EC 3.2.1.4). Catalysed by endoglucanase: NIES4102_06300, NIES4102_09180, NIES4102_27570, NIES4102_37880.
  Cellodextrin => Cellobiose + D-Glucose. Cellodextrin + (n-2) H2O <=> (n-2) D-Glucose + Cellobiose (R02887, EC 3.2.1.21). Catalysed by beta-glucosidase: NIES4102_23920.
  Cellodextrin <=> Cellobiose (R11308, EC 3.2.1.4). Catalysed by endoglucanase: NIES4102_06300, NIES4102_09180, NIES4102_27570, NIES4102_37880.
  Starch <=> Dextrin + Maltose (R02112, EC 3.2.1.1, 3.2.1.133). Catalysed by alpha-amylase: NIES4102_00840; cyclomaltodextrinase / maltogenic alpha-amylase / neopullulanase: NIES4102_28620.
  Maltose => D-Glucose + Amylose. Amylose + n D-Glucose <=> n Maltose (R05196, EC 2.4.1.25). Catalysed by 4-alpha-glucanotransferase: NIES4102_25770.
  Cyclomaltodextrin => Maltodextrin. Cyclomaltodextrin + H2O <=> Maltodextrin (R03122, EC 3.2.1.54). Catalysed by cyclomaltodextrinase / maltogenic alpha-amylase / neopullulanase: NIES4102_28620.
  Maltodextrin => Maltose. Maltodextrin + H2O <=> Maltose (R11262, EC 3.2.1.1, 3.2.1.133). Catalysed by alpha-amylase: NIES4102_00840; cyclomaltodextrinase / maltogenic alpha-amylase / neopullulanase: NIES4102_28620.
  Sucrose 6'-phosphate => Sucrose. Sucrose 6'-phosphate + H2O <=> Sucrose + Orthophosphate (R00805, EC 3.1.3.24). Catalysed by sucrose-6-phosphatase: NIES4102_31360.
  Sucrose => D-Glucose + D-Fructose. Sucrose + H2O <=> D-Fructose + D-Glucose (R00801, EC 3.2.1.26). Catalysed by beta-fructofuranosidase: NIES4102_21190.
  D-Fructose => D-Fructose 6-phosphate. ATP + D-Fructose <=> ADP + D-Fructose 6-phosphate (R00760, EC 2.7.1.4). Catalysed by fructokinase: NIES4102_34240.
  Sucrose 6-phosphate => D-Fructose + D-Glucose 6-phosphate. Sucrose 6-phosphate + H2O <=> D-Fructose + D-Glucose 6-phosphate (R03921, EC 3.2.1.26). Catalysed by beta-fructofuranosidase: NIES4102_21190.
  beta-D-Glucoside => D-Glucose. beta-D-Glucoside + H2O <=> D-Glucose + ROH (R03527, EC 3.2.1.21). Catalysed by beta-glucosidase: NIES4102_23920.

[Modules complete in this genome]
  Glycogen biosynthesis, glucose-1P => glycogen/starch (M00854)
